"UDP-α-D-glucuronate biosynthesis (from UDP-glucose)"

Organism: Manihot esculenta
Source: CassavaCyc table of unknown date (computationally predicted pathway/genome database)

Identifier: PWY-7346
Synonyms: UDP-α-D-glucuronate biosynthesis; UDP-glucuronic acid biosynthesis (from UDP-glucose); UDP-GlcA biosynthesis
Pathway class: UDP-sugar Biosynthesis
Part of: "UDP-α-D-xylose biosynthesis"
Linked pathways: UDP-α-D-glucose -> "UDP-α-D-glucose biosynthesis I"
Evidence in the reference record: experimental

Summary (from the reference record of this pathway):
General Background UDP-α-D-glucuronate is a common compound found in all kingdoms of life. In some Gram-negative bacteria it is a precursor for synthesis of the O-antigen, a component of the outer membrane lipopolysaccharides (see superpathway of UDP-glucose-derived O-antigen building blocks biosynthesis), or of cell wall components such as colanic acid (see colanic acid building blocks biosynthesis). In some Gram-positive bacteria it is involved in the synthesis of the capsular polysaccharide [PMID 7929009]. In plants a large amount of the cell-wall biomass is derived from UDP-α-D-glucuronate through the complex interconversion of nucleotide sugars (for review see [PMID 15134748]). UDP-α-D-glucuronate is converted to a number of other sugars including UDP-α-D-galacturonate, UDP-α-D-xylose and UDP-β-L-arabinopyranose (see UDP-sugars interconversion), which form diverse plant cell wall hemicellulose polymers. In animals UDP-α-D-glucuronate is an intermediate in the synthesis of L-ascorbate by certain organsisms (see L-ascorbate biosynthesis IV and L-ascorbate biosynthesis V). The other anomeric form, β-D-glucuronate, is found in glycosaminoglycan side chains of proteoglycan core proteins and polymers, such as hyaluronan and chondroitin sulfate. It is also the substrate for liver glucuronosyltransferases that glucuronidate xenobiotics and some endogenous compounds in an important pathway for the metabolism of toxins and drugs. The resulting glucuronides are rapidly excreted through the biliary tract or kidneys (in [PMID 9737970]). About This Pathway The most common route for formation of UDP-α-D-glucuronate is by the hydroxylation of UDP-α-D-glucose, catalyzed by EC 1.1.1.22, UDP-glucose 6-dehydrogenase. A second route has been observed in plants, starting with the polyol myo-inositol (see UDP-α-D-glucuronate biosynthesis (from myo-inositol)).

Reactions in order:
1. UDP-α-D-glucose + H2O + 2 NAD+ => UDP-α-D-glucuronate + 2 NADH + 3 H+ (EC 1.1.1.22; UGD-RXN)
   enzyme: UDP-glucose 6-dehydrogenase, encoded by Manes.01G097900, Manes.02G174800, Manes.06G086900, Manes.12G043100, Manes.14G084200, Manes.S094200

Genes (6): Manes.01G097900, Manes.02G174800, Manes.06G086900, Manes.12G043100, Manes.14G084200, Manes.S094200
